# Chlorocyclohexane and chlorobenzene degradation - Burkholderia stagnalis
KEGG pathway bstg00361
Organism: Burkholderia stagnalis (Prokaryotes > Bacteria > Betaproteobacteria > Burkholderia)
Projected from a reference pathway through KEGG orthologs, so not all of it need apply to this organism.
Class: Metabolism > Xenobiotics biodegradation and metabolism

Reactions:
2,5-Dichloro-carboxymethylenebut-2-en-4-olide => 2,5-Dichloro-4-oxohex-2-enedioate. 2,5-Dichloro-carboxymethylenebut-2-en-4-olide + H2O <=> 2,5-Dichloro-4-oxohex-2-enedioate (R06835, EC 3.1.1.45). Catalysed by carboxymethylenebutenolidase: WT74_23710.
Chloroacetic acid => Glycolate. Chloroacetic acid + H2O <=> Glycolate + Hydrochloric acid (R05287, EC 3.8.1.2, 3.8.1.3). Catalysed by 2-haloacid dehalogenase: WT74_10680, WT74_19115, WT74_21825; haloacetate dehalogenase: WT74_15650.
cis-2-Chloro-4-carboxymethylenebut-2-en-1,4-olide => 2-Chloromaleylacetate. cis-2-Chloro-4-carboxymethylenebut-2-en-1,4-olide + H2O <=> 2-Chloromaleylacetate (R05511, EC 3.1.1.45). Catalysed by carboxymethylenebutenolidase: WT74_23710.
trans-4-Carboxymethylenebut-2-en-4-olide => 2-Maleylacetate. trans-4-Carboxymethylenebut-2-en-4-olide + H2O <=> 2-Maleylacetate (R06838, EC 3.1.1.45). Catalysed by carboxymethylenebutenolidase: WT74_23710.
4-Chlorocatechol => 3-Chloro-cis,cis-muconate. 4-Chlorocatechol + Oxygen <=> 3-Chloro-cis,cis-muconate (R04258, EC 1.13.11.1). Catalysed by catechol 1,2-dioxygenase: WT74_22630, WT74_23070.
cis-4-Carboxymethylenebut-2-en-4-olide => 2-Maleylacetate. cis-4-Carboxymethylenebut-2-en-4-olide + H2O <=> 2-Maleylacetate (R03893, EC 3.1.1.45). Catalysed by carboxymethylenebutenolidase: WT74_23710.
3-Chloro-cis,cis-muconate => Protoanemonin. 3-Chloro-cis,cis-muconate <=> Protoanemonin + Hydrochloric acid + CO2 (R05390, EC 5.5.1.1). Catalysed by muconate cycloisomerase: WT74_23075.
Protoanemonin => cis-Acetylacrylate. Protoanemonin + H2O <=> cis-Acetylacrylate (R05510, EC 3.1.1.45). Catalysed by carboxymethylenebutenolidase: WT74_23710.
Tetrachlorocatechol => Tetrachloro-cis,cis-muconate. Tetrachlorocatechol + Oxygen <=> Tetrachloro-cis,cis-muconate (R09134, EC 1.13.11.1). Catalysed by catechol 1,2-dioxygenase: WT74_22630, WT74_23070.
2,3,5-Trichlorodienelactone => 2,3,5-Trichloromaleylacetate. 2,3,5-Trichlorodienelactone + H2O <=> 2,3,5-Trichloromaleylacetate (R09136, EC 3.1.1.45). Catalysed by carboxymethylenebutenolidase: WT74_23710.
